A KEGG organism pathway
Organism: Sulfitobacter alexandrii (Prokaryotes > Bacteria > Alphaproteobacteria > Sulfitobacter)
Derived from the reference map by orthology, which does not show that the pathway is active here.

## Reactions
- (3S,6R)-6-Isopropenyl-3-methyl-2-oxo-oxepanone => (5R)-6-Hydroxy-5-isopropenyl-2-methylhexanoate. (3S,6R)-6-Isopropenyl-3-methyl-2-oxo-oxepanone + H2O <=> (5R)-6-Hydroxy-5-isopropenyl-2-methylhexanoate (R06391, EC 3.1.1.83). Catalysed by epsilon-lactone hydrolase: BOO69_22540.
- (4R,7R)-4-Isopropenyl-7-methyl-2-oxo-oxepanone => (3R)-6-Hydroxy-3-isopropenyl-heptanoate. (4R,7R)-4-Isopropenyl-7-methyl-2-oxo-oxepanone + H2O <=> (3R)-6-Hydroxy-3-isopropenyl-heptanoate (R06390, EC 3.1.1.83). Catalysed by epsilon-lactone hydrolase: BOO69_22540.
- Perillyl aldehyde => Perillic acid. Perillyl aldehyde + H2O + NAD+ <=> Perillic acid + NADH + H+ (R06366, EC 1.2.1.3). Catalysed by aldehyde dehydrogenase (NAD+): BOO69_16395, BOO69_16530.
- (3S,6S)-6-Isopropenyl-3-methyl-2-oxo-oxepanone => (5S)-6-Hydroxy-5-isopropenyl-2-methylhexanoate. (3S,6S)-6-Isopropenyl-3-methyl-2-oxo-oxepanone + H2O <=> (5S)-6-Hydroxy-5-isopropenyl-2-methylhexanoate (R06393, EC 3.1.1.83). Catalysed by epsilon-lactone hydrolase: BOO69_22540.
- (4S,7R)-4-Isopropenyl-7-methyl-2-oxo-oxepanone => (3S)-6-Hydroxy-3-isopropenyl-heptanoate. (4S,7R)-4-Isopropenyl-7-methyl-2-oxo-oxepanone + H2O <=> (3S)-6-Hydroxy-3-isopropenyl-heptanoate (R06392, EC 3.1.1.83). Catalysed by epsilon-lactone hydrolase: BOO69_22540.

The pathway described above: Limonene and pinene degradation - Sulfitobacter alexandrii
KEGG pathway suam00903
Class: Metabolism > Metabolism of terpenoids and polyketides
